Organism: Thermobifida cellulosilytica TB100. Proteins placed by automatic annotation (unreviewed entries).

Sub-pathway: (S)-tetrahydrodipicolinate from L-aspartate
Step 1 of 4: aspartate kinase (EC 2.7.2.4). Genes: AC529_08890 (A0A147KIF8)
  L-aspartate + ATP = 4-phospho-L-aspartate + ADP [RHEA:23776]
Step 2 of 4: aspartate-semialdehyde dehydrogenase (EC 1.2.1.11). Genes: asd (AC529_08895, A0A147KID7)
  L-aspartate 4-semialdehyde + phosphate + NADP(+) = 4-phospho-L-aspartate + NADPH + H(+) [RHEA:24284]
Step 3 of 4: 4-hydroxy-tetrahydrodipicolinate synthase (EC 4.3.3.7). Genes: dapA (AC529_01340, A0A147KMI4)
  L-aspartate 4-semialdehyde + pyruvate = (2S,4S)-4-hydroxy-2,3,4,5-tetrahydrodipicolinate + H2O + H(+) [RHEA:34171]

Sub-pathway: DL-2,6-diaminopimelate from LL-2,6-diaminopimelate
Step 1 of 1: diaminopimelate epimerase (EC 5.1.1.7). Genes: dapF (AC529_01225, A0A147KMI9)
  (2S,6S)-2,6-diaminopimelate = meso-2,6-diaminopimelate [RHEA:15393]

Sub-pathway: L-lysine from DL-2,6-diaminopimelate
Step 1 of 1: diaminopimelate decarboxylase (EC 4.1.1.20). Genes: lysA (AC529_13345, A0A147KFX5)
  meso-2,6-diaminopimelate + H(+) = L-lysine + CO2 [RHEA:15101]

Pathway: L-lysine biosynthesis via DAP pathway (amino-acid biosynthesis) in Thermobifida cellulosilytica TB100.
